GMP biosynthesis via salvage pathway in Tetragenococcus muriaticus 3MR10-3

Class: Purine metabolism. Proteins placed by automatic annotation (unreviewed entries).

Sub-pathway: GMP from guanine
Step 1 of 1: hypoxanthine phosphoribosyltransferase (EC 2.4.2.8). Genes: TMU3MR103_2090 (A0A091BUA3)
  GMP + diphosphate = guanine + 5-phospho-alpha-D-ribose 1-diphosphate [RHEA:25424]
  IMP + diphosphate = hypoxanthine + 5-phospho-alpha-D-ribose 1-diphosphate [RHEA:17973]
